Folate Metabolism in Planomicrobium glaciei CGMCC 1 6846
Subsystem of EMBL GEMs Planomicrobium glaciei CGMCC 1 6846, a genome-scale metabolic model of Planomicrobium glaciei CGMCC 1 6846. It holds 7 reactions and 9 genes.
The model file names no subsystems; reactions are grouped by the subsystem or pathway that their identifiers have in BiGG, VMH, KEGG or MetaCyc, so a group may be only a fragment of its pathway.

- 2-Amino-4-hydroxy-6-(erythro-1,2,3-trihydroxypropyl)dihydropteridine triphosphate + 3 H2O -> Dihydroneopterin + 2 H+ + 3 Phosphate in the cytosol. Alkaline phosphatase  Dihydroneopterin (EC 3.1.3.1), encoded by WP_074508930.1.
- Glycolaldehyde + H2O + NAD+ -> Glycolate + 2 H+ + NADH in the cytosol. Glycolaldehyde dehydrogenase (EC 1.2.1.21), encoded by WP_036802080.1 or WP_036802622.1 or WP_074509643.1.
- ATP + 2 Amino 4 hydroxy 6 hydroxymethyl 7 8 dihydropteridine -> AMP + H+ + 2 Amino 4 hydroxy 6 hydroxymethyl 7 8 dihydropteridine diphosphate in the cytosol. 2-amino-4-hydroxy-6-hydroxymethyldihydropteridine diphosphokinase, encoded by WP_074511545.1.
- 4-Aminobenzoate + 2 Amino 4 hydroxy 6 hydroxymethyl 7 8 dihydropteridine diphosphate -> Dihydropteroate + Diphosphate in the cytosol. Dihydropteroate synthase (EC 2.5.1.15), encoded by WP_074511544.1.
- 5,10-Methylenetetrahydrofolate + NADP+ <-> 5,10-Methenyltetrahydrofolate + NADPH in the cytosol. Methylenetetrahydrofolate dehydrogenase (NADP) (EC 1.5.1.5), encoded by WP_074511387.1.
- H2O + 5,10-Methenyltetrahydrofolate <-> 10-Formyltetrahydrofolate + H+ in the cytosol. Methenyltetrahydrofolate cyclohydrolase (EC 3.5.4.9), encoded by WP_074509174.1 or WP_074511387.1.
- 2 H+ + 5,10-Methylenetetrahydrofolate + NADPH -> 5-Methyltetrahydrofolate + NADP+ in the cytosol. 5 10 methylenetetrahydrofolatereductase  NADPH (EC 1.5.1.20), encoded by WP_074509982.1.

Genes: WP_074508930.1, WP_074511544.1, WP_036802080.1, WP_036802622.1, WP_074509643.1, WP_074511545.1, WP_074509174.1, WP_074511387.1, WP_074509982.1